Limonene and pinene degradation - Actinospongiicola halichondriae
KEGG pathway ahai00903
Organism: Actinospongiicola halichondriae (Prokaryotes > Bacteria > Actinomycetota > Actinospongiicola)
Genes are placed on KEGG's reference pathway by orthology. The organism may not use every step.
Only part of this genome's gene assignments is listed here.
Class: Metabolism > Metabolism of terpenoids and polyketides

Reactions
* Perillyl aldehyde => Perillic acid. Perillyl aldehyde + H2O + NAD+ <=> Perillic acid + NADH + H+ (R06366, EC 1.2.1.3). Catalysed by aldehyde dehydrogenase (NAD+): AB8619_01885.
